# Sulfur metabolism - Geobacillus genomosp. 3
KEGG pathway gjf00920
Organism: Geobacillus genomosp. 3 (Prokaryotes > Bacteria > Bacilli > Geobacillus)
Genes are placed on KEGG's reference pathway by orthology. The organism may not use every step.
Class: Metabolism > Energy metabolism

Sulfur is an essential element for life and the metabolism of organic sulfur compounds plays an important role in the global sulfur cycle. Sulfur occurs in various oxidation states ranging from +6 in sulfate to -2 in sulfide (H2S). Sulfate reduction can occur in both an energy consuming assimilatory pathway and an energy producing dissimilatory pathway. The assimilatory pathway, which is found in a wide range of organisms, produces reduced sulfur compounds for the biosynthesis of S-containing amino acids and does not lead to direct excretion of sulfide. In the dissimilatory pathway, which is restricted to obligatory anaerobic bacterial and archaeal lineages, sulfate (or sulfur) is the terminal electron acceptor of the respiratory chain producing large quantities of inorganic sulfide. Both pathways start from the activation of sulfate by reaction with ATP to form adenylyl sulfate (APS). In the assimilatory pathway APS is converted to 3'-phosphoadenylyl sulfate (PAPS) and then reduced to sulfite, and sulfite is further reduced to sulfide by the assimilatory sulfite reductase. In the dissimilatory pathway APS is directly reduced to sulfite, and sulfite is further reduced to sulfide by the dissimilatory sulfite reductase. The capacity for oxidation of sulfur is quite widespread among bacteria and archaea, comprising phototrophs and chemolithoautotrophs. The SOX (sulfur-oxidation) system is a well-known sulfur oxidation pathway and is found in both photosynthetic and non-photosynthetic sulfur-oxidizing bacteria. Green sulfur bacteria and purple sulfur bacteria carry out anoxygenic photosynthesis with reduced sulfur compounds such as sulfide and elemental sulfur, as well as thiosulfate (in some species with the SOX system), as the electron donor for photoautotrophic growth. In some chemolithoautotrophic sulfur oxidizers (such as Thiobacillus denitrificans), it has been suggested that dissimilatory sulfur reduction enzymes operate in the reverse direction, forming a sulfur oxidation pathway from sulfite to APS and then to sulfate.

Assimilatory sulfate reduction, sulfate => H2S (module M00176, complete in this genome):
(1) Sulfate <=> Adenylyl sulfate. ATP + Sulfate <=> Diphosphate + Adenylyl sulfate (R00529, EC 2.7.7.4). Catalysed by sulfate adenylyltransferase: sat (M493_02445).
(2) Adenylyl sulfate => 3'-Phosphoadenylyl sulfate. ATP + Adenylyl sulfate <=> ADP + 3'-Phosphoadenylyl sulfate (R00509, EC 2.7.1.25). Catalysed by adenylylsulfate kinase: M493_02440.
(3) 3'-Phosphoadenylyl sulfate => Sulfite. Thioredoxin + 3'-Phosphoadenylyl sulfate <=> Thioredoxin disulfide + Sulfite + Adenosine 3',5'-bisphosphate (R02021, EC 1.8.4.8). Catalysed by phosphoadenosine phosphosulfate reductase: M493_02455.
(4) Sulfite <=> Hydrogen sulfide. Hydrogen sulfide + 3 NADP+ + 3 H2O <=> Sulfite + 3 NADPH + 3 H+ (R00858, EC 1.8.1.2). Catalysed by sulfite reductase (NADPH) flavoprotein alpha-component: cysJ (M493_07185); sulfite reductase (NADPH) hemoprotein beta-component: M493_07190.

Cysteine biosynthesis, serine => cysteine (module M00021, complete in this genome):
(1) L-Serine => O-Acetyl-L-serine. L-Serine + Acetyl-CoA <=> O-Acetyl-L-serine + CoA (R00586, EC 2.3.1.30). Catalysed by serine O-acetyltransferase: M493_00770.
(2) O-Acetyl-L-serine + Hydrogen sulfide => L-Cysteine. O-Acetyl-L-serine + Hydrogen sulfide <=> L-Cysteine + Acetate (R00897, EC 2.5.1.47). Catalysed by cysteine synthase: M493_00600, M493_07880.

Further reactions:
* Thiosulfate => Tetrathionate. 2 Thiosulfate + Decylubiquinone <=> Tetrathionate + Decylubiquinol (R07177, EC 1.8.5.2). Catalysed by thiosulfate dehydrogenase (quinone) large subunit: M493_04550, M493_10920.
* 3'-Phosphoadenylyl sulfate => Adenylyl sulfate. 3'-Phosphoadenylyl sulfate + H2O <=> Adenylyl sulfate + Orthophosphate (R00508, EC 3.1.3.7). Catalysed by bifunctional oligoribonuclease and PAP phosphatase NrnA: M493_14245.
* O-Succinyl-L-homoserine + Hydrogen sulfide => Succinate + L-Homocysteine. O-Succinyl-L-homoserine + Hydrogen sulfide <=> L-Homocysteine + Succinate (R01288, EC 2.5.1.48). Catalysed by cystathionine gamma-synthase: M493_04445.
* L-Homocysteine => Hydrogen sulfide. L-Homocysteine + H2O <=> Hydrogen sulfide + Ammonia + 2-Oxobutanoate (R01283, EC 4.4.1.2). Catalysed by cystathionine gamma-lyase / homocysteine desulfhydrase: M493_13170.
* Thiosulfate => Sulfite. Thiosulfate + Cyanide ion <=> Sulfite + Thiocyanate (R01931, EC 2.8.1.1). Catalysed by thiosulfate/3-mercaptopyruvate sulfurtransferase: M493_08035.
* L-Homoserine => O-Succinyl-L-homoserine. Succinyl-CoA + L-Homoserine <=> CoA + O-Succinyl-L-homoserine (R01777, EC 2.3.1.46). Catalysed by homoserine O-succinyltransferase/O-acetyltransferase: M493_09235.

Other genes on the map:
* M493_15885: hypothetical protein [K15553]
* M493_15890: hypothetical protein [K15554]
* M493_15895: hypothetical protein [K15555; EC 7.6.2.14]

Compounds on the reference map, across all species:
Acetate; Succinate; 3'-Phosphoadenylyl sulfate; Adenosine 3',5'-bisphosphate; Sulfate; L-Serine; Acetaldehyde; Sulfur; Sulfite; L-Cysteine; L-Homocysteine; Adenylyl sulfate; Taurine; L-Homoserine; Hydrogen sulfide; Thiosulfate; Methanethiol; Dimethyl sulfide; O-Acetyl-L-serine; O-Succinyl-L-homoserine; Trithionate; Tetrathionate; 2-(Methylthio)ethanesulfonate; S,S-Dimethyl-beta-propiothetin; 3-(Methylthio)propanoate; Dimethyl sulfone; Dimethyl sulfoxide; Methanesulfonic acid; Alkanesulfonate; S-Sulfanylglutathione; Polysulfide; 3-(Methylthio)propanoyl-CoA; 3-(Methylthio)acryloyl-CoA; Protein-trisulfide

Modules complete in this genome:
* Cysteine biosynthesis, serine => cysteine (M00021)
* Assimilatory sulfate reduction, sulfate => H2S (M00176)

Related pathways:
* Glycine, serine and threonine metabolism; Cysteine and methionine metabolism; Methane metabolism
